Organism: Physcomitrium patens
Source: MapMan bin assignment (PLAZA 5.0)

Genes assigned to this bin (1):
- LOC112289214 (mitochondrial import inner membrane translocase subunit TIM10)

MapMan bin: Protein translocation > mitochondrion > inner mitochondrion membrane TIM22 insertion system > component Tim10
Identifier: 23.2.4.4
Parent bin: Protein translocation > mitochondrion > inner mitochondrion membrane TIM22 insertion system
